Cellulose biosynthesis

Organism: Actinidia chinensis
Source: Plant Reactome R-ACH-1119314; GO: cellulose biosynthetic process (GO:0030244)

Inferred computationally, by protein orthology, from the curated rice pathway; names of forms and residue numbers follow that pathway's proteins.

Parent pathway: Carbohydrate metabolism

Steps:

Reaction 1: Cellulose synthase (UDP-forming)
UDP-Glc [cytosol] + (1,4-beta-D-glucan) [plant-type cell wall] => UDP [cytosol] + (1,4-beta-D-glucan) [plant-type cell wall]
Catalyst: cellulose synthase [plasma membrane], cellulose synthase (UDP-forming) activity (EC 2.4.1.12)
Where:
  UDP-Glc = UDP-alpha-D-glucose(2-)
  cellulose synthase = any of Homologues of CESA1 - cellulose synthase A1 (LOC_OS05G08370.1), Homologues of CSLD3 - cellulose synthase-like protein D3 (LOC_OS08G25710.1), CEY00_Acc02000, Homologues of CESA4 - cellulose synthase A4 (LOC_OS01G54620.1), Homologues of CESA9 - cellulose synthase A9 (LOC_OS09G25490.1), Homologues of CSLD4 - cellulose synthase-like protein D4 (LOC_OS12G36890.1), Homologues of CESA8 - cellulose synthase A8 (LOC_OS07G10770.1), Homologues of CESA7 - cellulose synthase A7 (LOC_OS10G32980.1)
  Homologues of CESA1 - cellulose synthase A1 (LOC_OS05G08370.1) = any of CEY00_Acc15421, CEY00_Acc29178, CEY00_Acc12462
  Homologues of CSLD3 - cellulose synthase-like protein D3 (LOC_OS08G25710.1) = any of CEY00_Acc07197, CEY00_Acc10883
  Homologues of CESA4 - cellulose synthase A4 (LOC_OS01G54620.1) = any of CEY00_Acc25160, CEY00_Acc20710
  Homologues of CESA9 - cellulose synthase A9 (LOC_OS09G25490.1) = any of CEY00_Acc14572, CEY00_Acc18687
  Homologues of CSLD4 - cellulose synthase-like protein D4 (LOC_OS12G36890.1) = any of CEY00_Acc29738, CEY00_Acc31566
  Homologues of CESA8 - cellulose synthase A8 (LOC_OS07G10770.1) = any of CEY00_Acc16224, CEY00_Acc07765, CEY00_Acc09304
  Homologues of CESA7 - cellulose synthase A7 (LOC_OS10G32980.1) = any of CEY00_Acc25637, CEY00_Acc14664

Genes (17): CEY00_Acc02000, CEY00_Acc07197, CEY00_Acc07765, CEY00_Acc09304, CEY00_Acc10883, CEY00_Acc12462, CEY00_Acc14572, CEY00_Acc14664, CEY00_Acc15421, CEY00_Acc16224, CEY00_Acc18687, CEY00_Acc20710, CEY00_Acc25160, CEY00_Acc25637, CEY00_Acc29178, CEY00_Acc29738, CEY00_Acc31566